EMBL GEMs Streptomyces puniciscabiei TW1S1: Vitamins and Cofactor Biosynthesis
Organism: Streptomyces puniciscabiei TW1S1
11 reactions and 11 genes.
The model file names no subsystems; reactions are grouped by the subsystem or pathway that their identifiers have in BiGG, VMH, KEGG or MetaCyc, so a group may be only a fragment of its pathway.

1. Acyl Carrier Protein Synthase (ACPS), EC 3.6.1.-
   CoA + H2O -> 2 H+ + Pantetheine 4'-phosphate + Adenosine 3',5'-bisphosphate  (cytosol)
   Genes: WP_069779550.1

2. Futalosine synthase (FUTS)
   Chorismate + H+ + IMP + Phosphoenolpyruvate -> CO2 + 2 Phosphate + Pyruvate + Futalosine  (cytosol)
   Genes: WP_069779341.1

3. Futalosine hydrolase (FUTH), EC 3.2.2.26
   H2O + Futalosine -> Hypoxanthine + De-hypoxanthine futalosine  (cytosol)
   Genes: WP_079161441.1

4. Dehypoxanthinylfutalosine cyclase (DHXFUTC)
   2 S-Adenosyl-L-methionine + 2 Flavodoxin reduced + De-hypoxanthine futalosine -> 2 5'-Deoxyadenosine + 2 Flavodoxin semi oxidized + 2 L-Methionine + Cyclic de-hypoxanthine futalosine  (cytosol)
   Genes: WP_069779311.1 or WP_069779355.1

5. 1,4-dihydroxy-6-naphthoate synthase (DHNAS)
   Cyclic de-hypoxanthine futalosine -> 1,4-Dihydroxy-2-naphthoate + D-Glyceraldehyde  (cytosol)
   Genes: WP_069780211.1

6. Hydroxymethylpyrimidine kinase (CTP) (HMPK2)
   4-Amino-5-hydroxymethyl-2-methylpyrimidine + CTP -> 4-Amino-2-methyl-5-phosphomethylpyrimidine + CDP + H+  (cytosol)
   Genes: WP_069778516.1

7. Hydroxymethylpyrimidine kinase (UTP) (HMPK3)
   4-Amino-5-hydroxymethyl-2-methylpyrimidine + UTP -> 4-Amino-2-methyl-5-phosphomethylpyrimidine + H+ + UDP  (cytosol)
   Genes: WP_069778516.1

8. Hydroxymethylpyrimidine kinase (GTP) (HMPK4)
   4-Amino-5-hydroxymethyl-2-methylpyrimidine + GTP -> 4-Amino-2-methyl-5-phosphomethylpyrimidine + GDP + H+  (cytosol)
   Genes: WP_069778516.1

9. Phosphopantothenate-cysteine ligase (PPNCL), EC 6.3.2.5
   D-4'-Phosphopantothenate + CTP + L-Cysteine -> N-((R)-4-Phosphopantothenoyl)-L-cysteine + CDP + H+ + Phosphate  (cytosol)
   Genes: WP_069783975.1 or WP_079161893.1

10. Oxygen Independent coproporphyrinogen-III oxidase (CPPPGOAN2)
   2 S-Adenosyl-L-methionine + Coproporphyrinogen III + 2 NADPH + 2 Ferredoxin (oxidized form 4:2) -> 2 CO2 + 2 5'-Deoxyadenosine + 2 H+ + 2 L-Methionine + 2 NADP+ + Protoporphyrinogen IX + 2 Ferredoxin (reduced form 4:2)  (cytosol)
   Genes: WP_079161385.1

11. 2C-methyl-D-erythritol 2,4 cyclodiphosphate dehydratase (MECDPDH4)
   2-C-methyl-D-erythritol 2,4-cyclodiphosphate + H+ + Ferredoxin (reduced form 4:2) -> 1-hydroxy-2-methyl-2-(E)-butenyl 4-diphosphate + H2O + Ferredoxin (oxidized form 4:2)  (cytosol)
   Genes: WP_069778429.1